Inorganic Ion Transport and Metabolism in Pseudomonas fuscovaginae LMG 2158
Subsystem of EMBL GEMs Pseudomonas fuscovaginae LMG 2158, a genome-scale metabolic model of Pseudomonas fuscovaginae LMG 2158. It holds 41 reactions and 56 genes.
The model file names no subsystems; reactions are grouped by the subsystem or pathway that their identifiers have in BiGG, VMH, KEGG or MetaCyc, so a group may be only a fragment of its pathway.

reaction | equation | compartment | EC | gene rule | PMID
Calcium (Ca+2) transport out via proton antiport (periplasm) | Calcium [cytosol] + H+ [periplasm] → H+ [cytosol] + Calcium [periplasm] | several | - | BLU37_RS03940 [WP_010444296_1] | -
Calcium / sodium antiporter (1:1) | Calcium [cytosol] + Sodium [periplasm] ⇌ Sodium [cytosol] + Calcium [periplasm] | several | - | WP_029379352.1 | -
Chloride transport out via proton antiport (2:1) (periplasm) | H+ [cytosol] + 2 Chloride [periplasm] → 2 Chloride [cytosol] + H+ [periplasm] | several | - | - | -
Cobalt (Co+2) transport out via proton antiport (periplasm) | Co2+ [cytosol] + H+ [periplasm] → H+ [cytosol] + Co2+ [periplasm] | several | - | WP_019361388.1 or WP_019362170.1 | -
Cuprous Oxidase (Cu+1) | 4 Cu+ + 4 H+ + O2 → 4 Cu2+ + 2 H2O | periplasm | 1.16.3 | WP_019361094.1 or WP_080589840.1 | -
FMNH2-dependent monooxygenase | Reduced FMN + Isethionic acid + O2 → FMN + Glycolaldehyde + H+ + H2O + Sulfite | cytosol | 1.14.14.5 | WP_019361806.1 or WP_019362442.1 | -
FMNH2-dependent monooxygenase (methanesulfonate) | Reduced FMN + Methanesulfonate + O2 → Formaldehyde + FMN + H+ + H2O + Sulfite | cytosol | 1.14.14.5 | WP_019361806.1 or WP_019362442.1 | -
FMNH2-dependent monooxygenase (ethanesulfonate) | Ethanesulfonate + Reduced FMN + O2 → Acetaldehyde + FMN + H+ + H2O + Sulfite | cytosol | - | WP_019361806.1 or WP_019362442.1 | -
FMNH2-dependent monooxygenase (butanesulfonate) | Butanesulfonate + Reduced FMN + O2 → Butanal + FMN + H+ + H2O + Sulfite | cytosol | 1.14.14.5 | WP_019361806.1 | -
FMNH2-dependent monooxygenase (sulfoacetate) | Reduced FMN + O2 + Sulfoacetate → FMN + Glyoxylate + H+ + H2O + Sulfite | cytosol | - | WP_019361806.1 | -
Fe-enterobactin transport via ABC system (periplasm) | ATP [cytosol] + H2O [cytosol] + Fe-enterobactin [periplasm] → ADP [cytosol] + Fe-enterobactin [cytosol] + H+ [cytosol] + Phosphate [cytosol] | several | 3.6.3.34 | - | -
Fe-enterobactin reduction (Fe(III)-unloading) | 2 Fe-enterobactin + Reduced riboflavin → 2 Enterochelin + 2 Fe2+ + 2 H+ + Riboflavin | cytosol | - | - | -
Iron (Fe+2) transport out via proton antiport (periplasm) | Fe2+ [cytosol] + H+ [periplasm] → H+ [cytosol] + Fe2+ [periplasm] | several | - | WP_019361388.1 | -
Iron (II) transport via ABC system (periplasm) | ATP [cytosol] + H2O [cytosol] + Fe2+ [periplasm] → ADP [cytosol] + Fe2+ [cytosol] + H+ [cytosol] + Phosphate [cytosol] | several | - | hflX [WP_010450477_1] or WP_029532494.1 | -
Ferroxidase | 4 Fe2+ + 4 H+ + O2 → 4 Fe3+ + 2 H2O | periplasm | 1.16.3.1 | WP_019361094.1 or WP_080589840.1 | -
Iron (III) transport via ABC system (periplasm to cytoplasm) | ATP [cytosol] + H2O [cytosol] + Fe3+ [periplasm] → ADP [cytosol] + Fe3+ [cytosol] + H+ [cytosol] + Phosphate [cytosol] | several | 3.6.3.30 | WP_019360259.1 and WP_019360260.1 and WP_081354319.1 | -
Enterochelin transport (secretion periplasm) | Enterochelin [periplasm] + H+ [periplasm] → H+ [cytosol] + Enterochelin [extracellular space] | several | - | WP_019361146.1 or WP_019362851.1 or WP_029379575.1 | -
Magnesium (Mg+2) ABC transporter (ubtake, periplasm) | ATP [cytosol] + H2O [cytosol] + Magnesium [periplasm] → ADP [cytosol] + H+ [cytosol] + Magnesium [cytosol] + Phosphate [cytosol] | several | 3.6.3.2 | WP_010446822.1 or mgtE [WP_010452250_1] or WP_019363587.1 or WP_026007860.1 | -
Manganese (Mn+2) transport out via proton antiport (periplasm) | Mn2+ [cytosol] + H+ [periplasm] → H+ [cytosol] + Mn2+ [periplasm] | several | - | WP_019361388.1 or WP_019362170.1 | -
Molybdate transport via ABC system (periplasm) | ATP [cytosol] + H2O [cytosol] + Molybdate [periplasm] → ADP [cytosol] + H+ [cytosol] + Molybdate [cytosol] + Phosphate [cytosol] | several | 3.6.3.29 | (WP_019361910.1 and WP_019362395.1 and WP_019362397.1) or (WP_019362395.1 and WP_019362397.1 and WP_081354320.1) or (BLU37_RS16135 [WP_010449856_1] and WP_019360373.1 and WP_019361910.1 and WP_081354319.1) | -
Sodium proton antiporter (H:NA is 2) (periplasm) | Sodium [cytosol] + 2 H+ [periplasm] → 2 H+ [cytosol] + Sodium [periplasm] | several | - | WP_019361292.1 | -
Sodium transport out via proton antiport (cytoplasm to periplasm) | Sodium [cytosol] + H+ [periplasm] → H+ [cytosol] + Sodium [periplasm] | several | - | WP_010444282.1 or BLU37_RS03940 [WP_010444296_1] or BLU37_RS04950 [WP_010453743_1] or WP_019362245.1 | -
Ammonia reversible transport (periplasm) | Ammonium [periplasm] ⇌ Ammonium [cytosol] | several | - | WP_010445649.1 (can also be spontaneous) | -
Nitrite transport in via proton symport, reversible (periplasm) | H+ [periplasm] + Nitrite [periplasm] ⇌ H+ [cytosol] + Nitrite [cytosol] | several | - | WP_010444854.1 | -
O2 transport via diffusion (periplasm) | O2 [periplasm] ⇌ O2 [cytosol] | several | - | none (spontaneous) | -
Phosphate reversible transport via symport (periplasm) | H+ [periplasm] + Phosphate [periplasm] ⇌ H+ [cytosol] + Phosphate [cytosol] | several | - | BLU37_RS00325 [WP_010449459_1] | -
Phosphate transport via ABC system (uptake, periplasm) | ATP [cytosol] + H2O [cytosol] + Phosphate [periplasm] → ADP [cytosol] + H+ [cytosol] + 2 Phosphate [cytosol] | several | 3.6.3.27 | (BLU37_RS07795 [WP_010447773_1] and WP_010447775.1 and WP_010447777.1 and WP_010447779.1) or (pstB [WP_010451508_1] and WP_010451510.1 and WP_010451512.1 and WP_029379575.1) | -
Salmochelin S4 Fe III transport via ABC system periplasm | ATP [cytosol] + H2O [cytosol] + Salmochelin-S4-Fe-III [periplasm] → ADP [cytosol] + H+ [cytosol] + Phosphate [cytosol] + Salmochelin-S4-Fe-III [cytosol] | several | - | - | -
Salmochelin S4 Fe III reduction Fe III unloading | Reduced riboflavin + 2 Salmochelin-S4-Fe-III → 2 Fe2+ + 2 H+ + Riboflavin + 2 Salmochelin-S4 | cytosol | - | - | -
Salmochelin S4 transport secretion periplasm | H+ [periplasm] + Salmochelin-S4 [periplasm] → H+ [cytosol] + Salmochelin-S4 [extracellular space] | several | - | - | -
Sulfate transport via ABC system (periplasm) | ATP [cytosol] + H2O [cytosol] + Sulfate [periplasm] → ADP [cytosol] + H+ [cytosol] + Phosphate [cytosol] + Sulfate [cytosol] | several | 3.6.3.25 | (WP_019361910.1 and WP_019362395.1 and WP_019362397.1) or (WP_019362395.1 and WP_019362397.1 and WP_081354320.1) or (BLU37_RS06345 [WP_010447342_1] and BLU37_RS06360 [WP_010447345_1] and WP_019362784.1 and WP_081354303.1) or (BLU37_RS16135 [WP_010449856_1] and WP_019360373.1 and WP_019361910.1 and WP_081354319.1) | -
Thiosulfate transport via ABC system (periplasm) | ATP [cytosol] + H2O [cytosol] + Thiosulfate [periplasm] → ADP [cytosol] + H+ [cytosol] + Phosphate [cytosol] + Thiosulfate [cytosol] | several | 3.6.3.25 | (BLU37_RS06345 [WP_010447342_1] and BLU37_RS06360 [WP_010447345_1] and WP_019362784.1 and WP_081354303.1) or (BLU37_RS16135 [WP_010449856_1] and WP_019360373.1 and WP_019361910.1 and WP_081354319.1) | -
Cadmium (Cd+2) transport out via proton antiport (periplasm) | Cadmium [cytosol] + H+ [periplasm] → H+ [cytosol] + Cadmium [periplasm] | several | - | WP_019361388.1 or WP_019362170.1 | -
Cadmium (+2) transport in via permease (no H+) | Cadmium [periplasm] → Cadmium [cytosol] | several | - | - | -
Potassium ABC transporter (periplasm) | ATP [cytosol] + H2O [cytosol] + Potassium [periplasm] → ADP [cytosol] + H+ [cytosol] + Potassium [cytosol] + Phosphate [cytosol] | several | 3.6.3.12 | WP_010449016.1 and WP_019360342.1 and WP_019360343.1 | -
Potassium transport out via proton antiport (periplasm) | Potassium [cytosol] + H+ [periplasm] → H+ [cytosol] + Potassium [periplasm] | several | - | WP_010444282.1 or BLU37_RS03940 [WP_010444296_1] or WP_010445662.1 or BLU37_RS07590 [WP_010447678_1] or WP_019362245.1 or WP_026007591.1 | -
Potassium transport in via proton symport (periplasm) | H+ [periplasm] + Potassium [periplasm] → H+ [cytosol] + Potassium [cytosol] | several | - | WP_010447543.1 or BLU37_RS13350 [WP_010448663_1] or (WP_010447543.1 and BLU37_RS15660 [WP_010450026_1]) | -
Nickle (Ni+2) transport out via proton antiport (periplasm) | Nickel [cytosol] + H+ [periplasm] → H+ [cytosol] + Nickel [periplasm] | several | - | WP_019361388.1 or WP_019362170.1 | -
Nickel transport via ABC system (uptake, periplasm) | ATP [cytosol] + H2O [cytosol] + Nickel [periplasm] → ADP [cytosol] + H+ [cytosol] + Nickel [cytosol] + Phosphate [cytosol] | several | 3.6.3.24 | WP_019363587.1 or WP_026007860.1 | -
Zinc (Zn+2) transport out via proton antiport (periplasm) | Zinc [cytosol] + H+ [periplasm] → H+ [cytosol] + Zinc [periplasm] | several | - | WP_019361388.1 or WP_019362170.1 | -
Zinc (Zn+2) transport via ABC system (periplasm) | ATP [cytosol] + H2O [cytosol] + Zinc [periplasm] → ADP [cytosol] + H+ [cytosol] + Phosphate [cytosol] + Zinc [cytosol] | several | 3.6.3.5 | WP_010447459.1 and WP_019362627.1 and WP_026007731.1 | -